Tetrahydrofolate biosynthesis in Xylanimonas cellulosilytica DSM 15894

Class: Cofactor biosynthesis. Proteins placed by automatic annotation (unreviewed entries).

Sub-pathway: 2-amino-4-hydroxy-6-hydroxymethyl-7,8-dihydropteridine diphosphate from 7,8-dihydroneopterin triphosphate
Step 4 of 4: 2-amino-4-hydroxy-6-hydroxymethyldihydropteridine diphosphokinase (EC 2.7.6.3); dihydroneopterin aldolase (EC 4.1.2.25). Genes: Xcel_2984 (D1BZ93)
  6-hydroxymethyl-7,8-dihydropterin + ATP = (7,8-dihydropterin-6-yl)methyl diphosphate + AMP + H(+) [RHEA:11412]
  7,8-dihydroneopterin = 6-hydroxymethyl-7,8-dihydropterin + glycolaldehyde [RHEA:10540]

Sub-pathway: 7,8-dihydrofolate from 2-amino-4-hydroxy-6-hydroxymethyl-7,8-dihydropteridine diphosphate and 4-aminobenzoate
Step 1 of 2: dihydropteroate synthase (EC 2.5.1.15). Genes: Xcel_2985 (D1BZ94)
  (7,8-dihydropterin-6-yl)methyl diphosphate + 4-aminobenzoate = 7,8-dihydropteroate + diphosphate [RHEA:19949]

Sub-pathway: 5,6,7,8-tetrahydrofolate from 7,8-dihydrofolate
Step 1 of 1: dihydrofolate reductase (EC 1.5.1.3). Genes: Xcel_2833 (D1BYH5)
  (6S)-5,6,7,8-tetrahydrofolate + NADP(+) = 7,8-dihydrofolate + NADPH + H(+) [RHEA:15009]
